# Inositol phosphate metabolism - Enterobacter quasiroggenkampii
KEGG pathway equ00562
Organism: Enterobacter quasiroggenkampii (Prokaryotes > Bacteria > Enterobacteria > Enterobacter)
Genes are placed on KEGG's reference pathway by orthology. The organism may not use every step.
Class: Metabolism > Carbohydrate metabolism

[Reactions]
* 1D-myo-Inositol 3-phosphate => myo-Inositol. 1D-myo-Inositol 3-phosphate + H2O <=> myo-Inositol + Orthophosphate (R01187, EC 3.1.3.25). Catalysed by myo-inositol-1(or 4)-monophosphatase: suhB (OM418_16465).
* Inositol 1-phosphate => myo-Inositol. Inositol 1-phosphate + H2O <=> myo-Inositol + Orthophosphate (R01185, EC 3.1.3.25). Catalysed by myo-inositol-1(or 4)-monophosphatase: suhB.
* myo-Inositol <=> 2,4,6/3,5-Pentahydroxycyclohexanone. myo-Inositol + NAD+ <=> 2,4,6/3,5-Pentahydroxycyclohexanone + NADH + H+ (R01183, EC 1.1.1.18). Catalysed by myo-inositol 2-dehydrogenase / D-chiro-inositol 1-dehydrogenase: iolG (OM418_16235).
* 2,4,6/3,5-Pentahydroxycyclohexanone <=> 3D-3,5/4-Trihydroxycyclohexane-1,2-dione. 2,4,6/3,5-Pentahydroxycyclohexanone <=> 3D-3,5/4-Trihydroxycyclohexane-1,2-dione + H2O (R02782, EC 4.2.1.44). Catalysed by inosose dehydratase: iolE (OM418_16205).
* 3D-3,5/4-Trihydroxycyclohexane-1,2-dione => 5-Deoxy-D-glucuronate. 3D-3,5/4-Trihydroxycyclohexane-1,2-dione + H2O <=> 5-Deoxy-D-glucuronate (R08603, EC 3.7.1.22). Catalysed by 3D-(3,5/4)-trihydroxycyclohexane-1,2-dione acylhydrolase (decyclizing): iolD (OM418_16240).
* 5-Deoxy-D-glucuronate <=> 2-Deoxy-5-keto-D-gluconic acid (R08503, EC 5.3.1.30). Catalysed by 5-deoxy-glucuronate isomerase: iolB (OM418_16200).
* 2-Deoxy-5-keto-D-gluconic acid => 2-Deoxy-5-keto-D-gluconic acid 6-phosphate. 2-Deoxy-5-keto-D-gluconic acid + ATP <=> 2-Deoxy-5-keto-D-gluconic acid 6-phosphate + ADP (R05661, EC 2.7.1.92). Catalysed by 5-dehydro-2-deoxygluconokinase: iolC (OM418_16210).
* 3-Oxopropanoate => Acetyl-CoA. 3-Oxopropanoate + CoA + NAD+ <=> Acetyl-CoA + CO2 + NADH + H+ (R00705, EC 1.2.1.18, 1.2.1.27). Catalysed by malonate-semialdehyde dehydrogenase (acetylating) / methylmalonate-semialdehyde dehydrogenase: OM418_16245.
* 3-Oxopropanoate => Acetyl-CoA. 3-Oxopropanoate + CoA + NADP+ <=> Acetyl-CoA + CO2 + NADPH + H+ (R00706, EC 1.2.1.18). Catalysed by malonate-semialdehyde dehydrogenase (acetylating) / methylmalonate-semialdehyde dehydrogenase: OM418_16245.
* Glycerone phosphate => D-Glyceraldehyde 3-phosphate. D-Glyceraldehyde 3-phosphate <=> Glycerone phosphate (R01015, EC 5.3.1.1). Catalysed by triosephosphate isomerase (TIM): tpiA (OM418_21780).
* myo-Inositol 4-phosphate => myo-Inositol. myo-Inositol 4-phosphate + H2O <=> myo-Inositol + Orthophosphate (R01186, EC 3.1.3.25). Catalysed by myo-inositol-1(or 4)-monophosphatase: suhB.
* 1D-chiro-Inositol <=> 1-Keto-D-chiro-inositol. 1D-chiro-Inositol + NAD+ <=> 1-Keto-D-chiro-inositol + NADH + H+ (R09951, EC 1.1.1.369). Catalysed by myo-inositol 2-dehydrogenase / D-chiro-inositol 1-dehydrogenase: iolG.
